Pathway: ABC transporters - Pelosinus sp. UFO1
KEGG pathway puf02010
Organism: Pelosinus sp. UFO1 (Prokaryotes > Bacteria > other Bacillota > Pelosinus)
The steps and any description are KEGG's general ones. This genome's genes are matched to them by orthology.
Class: Environmental Information Processing > Membrane transport

Interactions and regulation (reference wiring, genes placed by orthology):
  Orthophosphate is linked to the complex of UFO1_0474 [pstB] + UFO1_0478 [pstA] + UFO1_0477 [pstC] + UFO1_0966 [pstS]/UFO1_2725 [pstS] (relation type not given).
  Molybdate/Tungstate is linked to UFO1_3838 [wtpA] (relation type not given).
  Tungstate is linked to the complex of UFO1_1830 [tupC] + UFO1_1829 [tupB] + UFO1_1828 [tupA] (relation type not given).
  L-Glutamine is linked to the complex of UFO1_4088 [glnQ] + UFO1_4089 [glnP] + UFO1_4090 [glnH]/UFO1_4091 [glnH]/UFO1_4092 [glnH] (relation type not given).
  Alkanesulfonate is linked to the complex of UFO1_1132 [ssuB]/UFO1_2818 [ssuB]/UFO1_2882 [ssuB] + UFO1_1133 [ssuC]/UFO1_2819 [ssuC]/UFO1_2883 [ssuC] + UFO1_1131 [ssuA]/UFO1_2820 [ssuA]/UFO1_2881 [ssuA] (relation type not given).
  L-Aspartate/L-Glutamate/L-Glutamine is linked to the complex of UFO1_0372 [peb1A] + UFO1_0370 [peb1B]/UFO1_0371 [peb1B] + UFO1_0373 [peb1C] (relation type not given).
  Lipo-oligosaccharide is linked to the complex of UFO1_4448 [nodI] + UFO1_4447 [nodJ] (relation type not given).
  Fe3+ is linked to the complex of UFO1_1411 [afuC] + UFO1_1412 [afuB] + UFO1_1410 [afuA]/UFO1_2175 [afuA] (relation type not given).
  Molybdate is linked to the complex of UFO1_3843 [modC] + UFO1_3842 [modB] + UFO1_3841 [modA] (relation type not given).
  L-Cystine is linked to the complex of UFO1_2846 [tcyN] + UFO1_2847 [tcyM] + UFO1_2849 [tcyL] + UFO1_2850 [tcyK] (relation type not given).
  Lipopolysaccharide is linked to the complex of UFO1_4209 [lptB] + UFO1_4208 [lptG] (relation type not given).
  Maltose/Maltodextrin is linked to UFO1_0816 [msmX]/UFO1_0936 [msmX] (relation type not given).
  Betaine/Choline/L-Proline is linked to the complex of UFO1_1633 [opuA] + UFO1_1631 [opuBD] + UFO1_1632 [opuC] (relation type not given).
  Galactose oligosaccharide/Cyclomaltodextrin/Maltodextrin is linked to UFO1_0816 [msmX]/UFO1_0936 [msmX] (relation type not given).
  L-Valine/L-Leucine/L-Isoleucine is linked to the complex of UFO1_1138 [livF]/UFO1_4521 [livF]/UFO1_4579 [livF] + UFO1_4520 [livG]/UFO1_4580 [livG] + UFO1_4519 [livM]/UFO1_4581 [livM] + UFO1_4518 [livH]/UFO1_4582 [livH] + UFO1_0023 [livK] group (UFO1_0023 [livK], UFO1_3179 [livK], UFO1_4515 [livK], UFO1_4516 [livK], UFO1_4517 [livK], UFO1_4583 [livK]) (relation type not given).
  Melibiose/Raffinose/Isomaltotriose is linked to UFO1_0816 [msmX]/UFO1_0936 [msmX] (relation type not given).
  Mannitol/D-Sorbitol is linked to UFO1_0816 [msmX]/UFO1_0936 [msmX] (relation type not given).
  D-Methionine is linked to the complex of UFO1_1367 [metN]/UFO1_2862 [metN] + UFO1_1366 [metI]/UFO1_2861 [metI] + UFO1_0915 [metQ] group (UFO1_0915 [metQ], UFO1_0989 [metQ], UFO1_1364 [metQ], UFO1_1365 [metQ], UFO1_2860 [metQ]) (relation type not given).
  Sucrose/Maltose/alpha,alpha-Trehalose is linked to UFO1_0816 [msmX]/UFO1_0936 [msmX] (relation type not given).
  Oligopeptide is linked to the complex of UFO1_3546 [oppF]/UFO1_4751 [oppF] + UFO1_3547 [oppD]/UFO1_4752 [oppD] + UFO1_3548 [oppC]/UFO1_4753 [oppC] + UFO1_3549 [oppB]/UFO1_4754 [oppB] + UFO1_3550 [oppA]/UFO1_4749 [oppA] (relation type not given).
  Cellobiose is linked to UFO1_0816 [msmX]/UFO1_0936 [msmX] (relation type not given).
  alpha-1,5-L-Arabinobiose/alpha-1,5-L-Arabinotriose/alpha-1,5-L-Arabinotetraose is linked to the complex of UFO1_0816 [msmX]/UFO1_0936 [msmX] + UFO1_0932 [araQ] + UFO1_0931 [araP] + UFO1_0930 [araN] (relation type not given).
  Chitobiose is linked to UFO1_0816 [msmX]/UFO1_0936 [msmX] (relation type not given).
  Phospholipid is linked to the complex of UFO1_4241 [mlaF] + UFO1_4242 [mlaE] + UFO1_4240 [mlaD] (relation type not given).
  D-Glucose/D-Mannose is linked to UFO1_0816 [msmX]/UFO1_0936 [msmX] (relation type not given).
  Adenosine/Inosine/Uridine is linked to the complex of UFO1_3665 [bmpA] + UFO1_3662 [nupC] + UFO1_3664 [nupA] + UFO1_3663 [nupB] (relation type not given).
  Zinc cation is linked to the complex of UFO1_2663 [znuC] + UFO1_2662 [znuB] + UFO1_1025 [znuA] (relation type not given).
  Methyl beta-D-galactoside is linked to the complex of UFO1_2753 [mglA] + UFO1_2752 [mglC] + UFO1_2754 [mglB] (relation type not given).
  D-Xylose is linked to the complex of UFO1_1229 [xylG]/UFO1_2047 [xylG]/UFO1_4777 [xylG] + UFO1_1230 [xylH]/UFO1_2048 [xylH]/UFO1_4778 [xylH] + UFO1_1228 [xylF]/UFO1_2046 [xylF]/UFO1_4776 [xylF] (relation type not given).
  AI-2/D-Ribose/D-Xylose is linked to the complex of UFO1_1263 [rbsA] group (UFO1_1263 [rbsA], UFO1_1326 [rbsA], UFO1_2994 [rbsA], UFO1_3149 [rbsA], UFO1_3459 [rbsA]) + UFO1_1264 [rbsC] group (UFO1_1264 [rbsC], UFO1_1327 [rbsC], UFO1_2993 [rbsC], UFO1_3148 [rbsC], UFO1_3458 [rbsC]) + UFO1_1050 [rbsB] group (UFO1_1050 [rbsB], UFO1_1265 [rbsB], UFO1_1325 [rbsB], UFO1_2992 [rbsB], UFO1_3147 [rbsB], UFO1_3460 [rbsB]) (relation type not given).
  D-Galactofuranose is linked to the complex of UFO1_3133 [ytfQ] + UFO1_3132 [ytfR] + UFO1_3130 [ytfT]/UFO1_3131 [ytfT] (relation type not given).
  Cobalt ion is linked to the complex of UFO1_0006 [cbiQ] + UFO1_4472 [cbiM] + UFO1_0007 [cbiO] + UFO1_4471 [cbiN] (relation type not given).
  Nickel is linked to the complex of UFO1_0006 [cbiQ] + UFO1_4472 [cbiM] + UFO1_0007 [cbiO] (relation type not given).
  Biotin is linked to UFO1_3281 [bioY]/UFO1_3940 [bioY] (relation type not given).
  D-Rhamnose is linked to the complex of UFO1_0895 [rhaT] + UFO1_0897 [rhaQ] + UFO1_0896 [rhaP] + UFO1_0898 [rhaS] (relation type not given).
  Erythritol is linked to the complex of UFO1_1801 [eryE] + UFO1_1802 [eryF] + UFO1_1799 [eryG] (relation type not given).
  Biotin is linked to the complex of UFO1_0601 [ecfT]/UFO1_0906 [ecfT] + UFO1_0599 [ecfA1]/UFO1_0908 [ecfA1] + UFO1_3281 [bioY]/UFO1_3940 [bioY] + UFO1_0600 [ecfA2]/UFO1_0907 [ecfA2] (relation type not given).

Genes:
  UFO1_1828: PBP domain containing protein [K05772]
  UFO1_1829: ABC-type transporter, integral membrane subunit [K05773]
  UFO1_1830: Polyamine-transporting ATPase [K06857; EC 7.3.2.6]
  UFO1_3838: hypothetical protein [K15495]
  UFO1_1131: aliphatic sulfonates family ABC transporter, periplasmic ligand-binding protein [K15553]
  UFO1_2820: ABC-type transporter, periplasmic subunit family 3 [K15553]
  UFO1_2881: ABC-type transporter, periplasmic subunit family 3 [K15553]
  UFO1_1133: ABC-type transporter, integral membrane subunit [K15554]
  UFO1_2819: ABC-type transporter, integral membrane subunit [K15554]
  UFO1_2883: ABC-type transporter, integral membrane subunit [K15554]
  UFO1_1132: Taurine-transporting ATPase [K15555; EC 7.6.2.14]
  UFO1_2818: Taurine-transporting ATPase [K15555; EC 7.6.2.14]
  UFO1_2882: Taurine-transporting ATPase [K15555; EC 7.6.2.14]
  UFO1_3841: molybdenum ABC transporter, periplasmic molybdate-binding protein [K02020]
  UFO1_3842: molybdate ABC transporter, inner membrane subunit [K02018]
  UFO1_3843: Molybdate-transporting ATPase [K02017; EC 7.3.2.5]
  UFO1_1410: hypothetical protein [K02012]
  UFO1_2175: hypothetical protein [K02012]
  UFO1_1412: ABC-type transporter, integral membrane subunit [K02011]
  UFO1_1411: Polyamine-transporting ATPase [K02010; EC 7.2.2.7]
  UFO1_1632: ABC-type glycine betaine transport, periplasmic subunit [K05845]
  UFO1_1631: ABC-type transporter, integral membrane subunit [K05846]
  UFO1_1633: Fe(3+)-transporting ATPase [K05847; EC 7.6.2.9]
  UFO1_0816: Glycerol-3-phosphate-transporting ATPase [K10112; EC 7.5.2.-]
  UFO1_0936: Glycerol-3-phosphate-transporting ATPase [K10112; EC 7.5.2.-]
  UFO1_0930: extracellular solute-binding protein family 1 [K17234]
  UFO1_0931: ABC-type transporter, integral membrane subunit [K17235]
  UFO1_0932: ABC-type transporter, integral membrane subunit [K17236]
  UFO1_3876: Periplasmic binding protein domain containing protein [K10546]
  UFO1_3874: ABC-type transporter, integral membrane subunit [K10547]
  UFO1_3875: Monosaccharide-transporting ATPase [K10548; EC 7.5.2.-]
  UFO1_4240: Mammalian cell entry related domain protein [K02067]
  UFO1_4242: protein of unknown function DUF140 [K02066]
  UFO1_4241: Sulfate-transporting ATPase [K02065]
  UFO1_3665: basic membrane lipoprotein [K07335]
  UFO1_3663: ABC-type transporter, integral membrane subunit [K23535]
  UFO1_3662: ABC-type transporter, integral membrane subunit [K23536]
  UFO1_3664: Monosaccharide-transporting ATPase [K23537]
  UFO1_1050: Periplasmic binding protein domain containing protein [K10439]
  UFO1_1265: Periplasmic binding protein domain containing protein [K10439]
  UFO1_1325: Periplasmic binding protein domain containing protein [K10439]
  UFO1_2992: Periplasmic binding protein domain containing protein [K10439]
  UFO1_3147: Periplasmic binding protein domain containing protein [K10439]
  UFO1_3460: Periplasmic binding protein domain containing protein [K10439]
  UFO1_1264: ABC-type transporter, integral membrane subunit [K10440]
  UFO1_1327: ABC-type transporter, integral membrane subunit [K10440]
  UFO1_2993: ABC-type transporter, integral membrane subunit [K10440]
  UFO1_3148: ABC-type transporter, integral membrane subunit [K10440]
  UFO1_3458: ABC-type transporter, integral membrane subunit [K10440]
  UFO1_1263: Monosaccharide-transporting ATPase [K10441; EC 7.5.2.7]
  UFO1_1326: Monosaccharide-transporting ATPase [K10441; EC 7.5.2.7]
  UFO1_2994: Monosaccharide-transporting ATPase [K10441; EC 7.5.2.7]
  UFO1_3149: Monosaccharide-transporting ATPase [K10441; EC 7.5.2.7]
  UFO1_3459: Monosaccharide-transporting ATPase [K10441; EC 7.5.2.7]
  UFO1_1262: D-ribose pyranase [K06726; EC 5.4.99.62]
  UFO1_3133: Periplasmic binding protein domain containing protein [K23508]
  UFO1_3130: ABC-type transporter, integral membrane subunit [K23509]
  UFO1_3131: ABC-type transporter, integral membrane subunit [K23509]
  UFO1_3132: Monosaccharide-transporting ATPase [K10820; EC 7.5.2.9]
  UFO1_2754: Periplasmic binding protein domain containing protein [K10540]
  UFO1_2752: ABC-type transporter, integral membrane subunit [K10541]
  UFO1_2753: Monosaccharide-transporting ATPase [K10542; EC 7.5.2.11]
  UFO1_1228: Periplasmic binding protein domain containing protein [K10543]
  UFO1_2046: Periplasmic binding protein domain containing protein [K10543]
  UFO1_4776: D-xylose ABC transporter, periplasmic substrate-binding protein [K10543]
  UFO1_1230: ABC-type transporter, integral membrane subunit [K10544]
  UFO1_2048: ABC-type transporter, integral membrane subunit [K10544]
  UFO1_4778: ABC-type transporter, integral membrane subunit [K10544]
  UFO1_1229: Monosaccharide-transporting ATPase [K10545; EC 7.5.2.10]
  UFO1_2047: Monosaccharide-transporting ATPase [K10545; EC 7.5.2.10]
  UFO1_4777: Monosaccharide-transporting ATPase [K10545; EC 7.5.2.10]
  UFO1_0898: Periplasmic binding protein domain containing protein [K10559]
  UFO1_0896: ABC-type transporter, integral membrane subunit [K10560]
  UFO1_0897: ABC-type transporter, integral membrane subunit [K10561]
  UFO1_0895: Monosaccharide-transporting ATPase [K10562; EC 7.5.2.-]
  UFO1_1799: Periplasmic binding protein domain containing protein [K17202]
  UFO1_1802: ABC-type transporter, integral membrane subunit [K17203]
  UFO1_1801: Monosaccharide-transporting ATPase [K17204]
  UFO1_0966: phosphate binding protein [K02040]
  UFO1_2725: PBP domain containing protein [K02040]
  UFO1_0477: phosphate ABC transporter, inner membrane subunit PstC [K02037]
  UFO1_0478: phosphate ABC transporter, inner membrane subunit PstA [K02038]
  UFO1_0474: phosphate ABC transporter, ATPase subunit [K02036; EC 7.3.2.1]
  UFO1_4090: ABC-type transporter, periplasmic subunit family 3 [K10036]
  UFO1_4091: ABC-type transporter, periplasmic subunit family 3 [K10036]
  UFO1_4092: ABC-type transporter, periplasmic subunit family 3 [K10036]
  UFO1_4089: polar amino acid ABC transporter, inner membrane subunit [K10037]
  UFO1_4088: Phosphonate-transporting ATPase [K10038; EC 7.4.2.1]
  UFO1_0372: ABC-type transporter, periplasmic subunit family 3 [K10039]
  UFO1_0370: polar amino acid ABC transporter, inner membrane subunit [K10040]
  UFO1_0371: polar amino acid ABC transporter, inner membrane subunit [K10040]
  UFO1_0373: Phosphonate-transporting ATPase [K10041; EC 7.4.2.1]
  UFO1_2850: ABC-type transporter, periplasmic subunit family 3 [K16957]
  UFO1_2849: polar amino acid ABC transporter, inner membrane subunit [K16958]
  UFO1_2847: polar amino acid ABC transporter, inner membrane subunit [K16959]
  UFO1_2846: Phosphonate-transporting ATPase [K16960; EC 7.4.2.1]
  UFO1_0023: hypothetical protein [K01999]
  UFO1_3179: hypothetical protein [K01999]
  UFO1_4515: hypothetical protein [K01999]
  UFO1_4516: hypothetical protein [K01999]
  UFO1_4517: hypothetical protein [K01999]
  UFO1_4583: hypothetical protein [K01999]
  UFO1_4518: ABC-type transporter, integral membrane subunit [K01997]
  UFO1_4582: ABC-type transporter, integral membrane subunit [K01997]
  UFO1_4519: ABC-type transporter, integral membrane subunit [K01998]
  UFO1_4581: ABC-type transporter, integral membrane subunit [K01998]
  UFO1_4520: Sulfate-transporting ATPase [K01995]
  UFO1_4580: Monosaccharide-transporting ATPase [K01995]
  UFO1_1138: ABC transporter related protein [K01996]
  UFO1_4521: Fe(3+)-transporting ATPase [K01996]
  UFO1_4579: Monosaccharide-transporting ATPase [K01996]
  UFO1_0915: lipoprotein, YaeC family [K02073]
  UFO1_0989: lipoprotein, YaeC family [K02073]
  UFO1_1364: NLPA lipoprotein [K02073]
  UFO1_1365: lipoprotein, YaeC family [K02073]
  UFO1_2860: NLPA lipoprotein [K02073]
  UFO1_1366: ABC-type transporter, integral membrane subunit [K02072]
  UFO1_2861: ABC-type transporter, integral membrane subunit [K02072]
  UFO1_1367: Phosphonate-transporting ATPase [K02071]
  UFO1_2862: Phosphonate-transporting ATPase [K02071]
  UFO1_3550: ABC-type transporter, periplasmic subunit [K15580]
  UFO1_4749: ABC-type transporter, periplasmic subunit [K15580]
  UFO1_3549: ABC-type transporter, integral membrane subunit [K15581]
  UFO1_4754: ABC-type transporter, integral membrane subunit [K15581]
  UFO1_3548: ABC-type transporter, integral membrane subunit [K15582]
  UFO1_4753: ABC-type transporter, integral membrane subunit [K15582]
  UFO1_3547: oligopeptide/dipeptide ABC transporter, ATPase subunit [K15583]
  UFO1_4752: oligopeptide/dipeptide ABC transporter, ATPase subunit [K15583]
  UFO1_3546: oligopeptide/dipeptide ABC transporter, ATPase subunit [K10823]
  UFO1_4751: oligopeptide/dipeptide ABC transporter, ATPase subunit [K10823]
  UFO1_1025: ABC-type metal ion transporter, periplasmic subunit [K09815]
  UFO1_2662: ABC-type transporter, integral membrane subunit [K09816]
  UFO1_2663: Sulfate-transporting ATPase [K09817; EC 7.2.2.20]
  UFO1_4471: PDGLE domain containing protein [K02009]
  UFO1_4472: cobalamin (vitamin B12) biosynthesis CbiM protein [K02007]
  UFO1_0006: cobalt ABC transporter, inner membrane subunit CbiQ [K02008]
  UFO1_0007: Sulfate-transporting ATPase [K02006]
  UFO1_3281: BioY protein [K03523]
  UFO1_3940: BioY protein [K03523]
  UFO1_0601: ECF transporter transmembrane protein EcfT [K16785]
  UFO1_0906: ABC-type transporter, integral membrane subunit [K16785]
  UFO1_0599: Polyamine-transporting ATPase [K16786; EC 7.-.-.-]
  UFO1_0908: Polyamine-transporting ATPase [K16786; EC 7.-.-.-]
  UFO1_0600: Polyamine-transporting ATPase [K16787; EC 7.-.-.-]
  UFO1_0907: Fe(3+)-transporting ATPase [K16787; EC 7.-.-.-]
  UFO1_4447: ABC-2 type transporter [K09694]
  UFO1_4448: Sulfate-transporting ATPase [K09695]
  UFO1_4208: permease YjgP/YjgQ family protein [K11720]
  UFO1_4209: Sulfate-transporting ATPase [K06861; EC 7.5.2.5]
  UFO1_4072: protein of unknown function DUF214 [K09811]
  UFO1_4073: cell division ATP-binding protein FtsE [K09812]
  UFO1_1457: Xenobiotic-transporting ATPase [K11085; EC 7.5.2.6]
  UFO1_2665: Xenobiotic-transporting ATPase [K11085; EC 7.5.2.6]
  UFO1_4220: lipid
  UFO1_0180: type I secretion system ATPase [K11004]
  UFO1_0182: type I secretion system ATPase [K11004]
  UFO1_0295: type I secretion system ATPase [K11004]
  UFO1_0297: type I secretion system ATPase [K11004]
  UFO1_1856: Xenobiotic-transporting ATPase [K18887]
  UFO1_3434: Xenobiotic-transporting ATPase [K18887]
  UFO1_1857: Xenobiotic-transporting ATPase [K18888]
  UFO1_3435: Xenobiotic-transporting ATPase [K18888]
  UFO1_4369: ABC transporter, CydDC cysteine exporter (CydDC-E) family, permease/ATP-binding protein CydC [K16012]
  UFO1_4370: ABC transporter, CydDC cysteine exporter (CydDC-E) family, permease/ATP-binding protein CydD [K16013]
  UFO1_3564: ABC transporter related protein [K19350]
  UFO1_0365: ABC transporter domain-containing protein [K02471]
  UFO1_3702: ABC transporter domain-containing protein [K02471]
